Organism: Brassica rapa FPsc
Source: Brapa_fpscCyc enzyme list, placed on PMN pathways by enzyme name (computationally predicted pathway/genome database)

Reactions in order:
1. a [glycerolipid]-palmitate + dioxygen + 2 reduced ferredoxin [iron-sulfur] cluster + 2 H+ => a [glycerolipid]-(7Z)-hexadecenoate + 2 H2O + 2 oxidized ferredoxin [iron-sulfur] cluster (EC 1.14.19.42)
   enzyme: palmitoyl-lipid 7-desaturase, encoded by Brara.I01511, Brara.E02554, Brara.C03586, Brara.C03588, Brara.E02551, Brara.E02553, Brara.C03587, Brara.C03585
2. a [glycerolipid]-(7Z)-hexadecenoate + 2 reduced ferredoxin [iron-sulfur] cluster + dioxygen + 2 H+ => a [glycerolipid]-(7Z,10Z)-hexadecadienoate + 2 oxidized ferredoxin [iron-sulfur] cluster + 2 H2O (EC 1.14.19.23)
   no enzyme is linked to this step in the database
3. a [glycerolipid]-(7Z,10Z)-hexadecadienoate + dioxygen + 2 reduced ferredoxin [iron-sulfur] cluster + 2 H+ => a [glycerolipid]-(7Z,10Z,13Z)-hexadecatrienoate + 2 H2O + 2 oxidized ferredoxin [iron-sulfur] cluster (EC 1.14.19.35)
   enzyme: (7Z,10Z)-hexadecadienoyl-lipid 13-desaturase, encoded by Brara.C03356, Brara.B00182, Brara.E02955

Genes (11): Brara.I01511, Brara.E02554, Brara.C03586, Brara.C03588, Brara.E02551, Brara.E02553, Brara.C03587, Brara.C03585, Brara.C03356, Brara.B00182, Brara.E02955

This is the pathway (7Z,10Z,13Z)-hexadecatrienoate biosynthesis

Identifier: PWY-7590
Pathway class: Polyunsaturated Fatty Acid Biosynthesis
Evidence in the reference record: computational

Summary (from the reference record of this pathway):
Plants that accumulate (7Z,10Z,13Z)-hexadeca-7,10,13-trienoate are termed 16:3 plants and include Brassica napus (rape), Spinacia oleracea (spinach), and Arabidopsis thaliana. In these plants, (7Z,10Z,13Z)-hexadeca-7,10,13-trienoate is the second-most-abundant fatty acid after α-linolenate, and can comprise up to 30% of the total fatty acid [PMID 3741384]. This polyunsaturated fatty acid is confined to the sn-2 position of monogalactosyldiacylglycerol (MGDG) and is a functional component of thylakoid membranes. (7Z,10Z,13Z)-Hexadecatrienoate is produced from palmitate which is incorporated into the lipid in a three-step desaturation pathway. The three desaturation reactions are catalyzed sequentially by ADS3, FAD6 [PMID 15377388], and FAD7 [PMID 8226956] or FAD8 [PMID 12232435].
